Organism: Lophium mytilinum. Proteins placed by automatic annotation (unreviewed entries).

Sub-pathway: CO(2) and NH(3) from urea (urease route)
Step 1 of 1: urease (EC 3.5.1.5). Genes: BU16DRAFT_528326 (A0A6A6QPW7)
  urea + 2 H2O + H(+) = hydrogencarbonate + 2 NH4(+) [RHEA:20557]

Pathway: urea degradation (nitrogen metabolism) in Lophium mytilinum.
